A KEGG organism pathway
Organism: Gluconobacter oxydans H24 (Prokaryotes > Bacteria > Alphaproteobacteria > Gluconobacter)
The steps and any description are KEGG's general ones. This genome's genes are matched to them by orthology.

Reaction sequence 1:
1. Phosphoenolpyruvate + D-Erythrose 4-phosphate => 2-Dehydro-3-deoxy-D-arabino-heptonate 7-phosphate. Phosphoenolpyruvate + D-Erythrose 4-phosphate + H2O <=> 2-Dehydro-3-deoxy-D-arabino-heptonate 7-phosphate + Orthophosphate (R01826, EC 2.5.1.54). Catalysed by 3-deoxy-7-phosphoheptulonate synthase: B932_0146.
2. 2-Dehydro-3-deoxy-D-arabino-heptonate 7-phosphate => 3-Dehydroquinate. 2-Dehydro-3-deoxy-D-arabino-heptonate 7-phosphate <=> 3-Dehydroquinate + Orthophosphate (R03083, EC 4.2.3.4). Catalysed by shikimate kinase / 3-dehydroquinate synthase: B932_0283.
3. 3-Dehydroquinate <=> 3-Dehydroshikimate. 3-Dehydroquinate <=> 3-Dehydroshikimate + H2O (R03084, EC 4.2.1.10). Catalysed by 3-dehydroquinate dehydratase II: B932_1936.
4. 3-Dehydroshikimate <=> Shikimate. Shikimate + NADP+ <=> 3-Dehydroshikimate + NADPH + H+ (R02413, EC 1.1.1.25). Catalysed by shikimate dehydrogenase: B932_0021.
5. Shikimate => Shikimate 3-phosphate. ATP + Shikimate <=> ADP + Shikimate 3-phosphate (R02412, EC 2.7.1.71). Catalysed by shikimate kinase / 3-dehydroquinate synthase: B932_0283.
6. Shikimate 3-phosphate <=> 5-O-(1-Carboxyvinyl)-3-phosphoshikimate. Phosphoenolpyruvate + Shikimate 3-phosphate <=> Orthophosphate + 5-O-(1-Carboxyvinyl)-3-phosphoshikimate (R03460, EC 2.5.1.19). Catalysed by 3-phosphoshikimate 1-carboxyvinyltransferase: B932_0638.
7. 5-O-(1-Carboxyvinyl)-3-phosphoshikimate => Chorismate. 5-O-(1-Carboxyvinyl)-3-phosphoshikimate <=> Chorismate + Orthophosphate (R01714, EC 4.2.3.5). Catalysed by chorismate synthase: B932_3534.

Reaction sequence 2:
1. Chorismate => Anthranilate. Chorismate + Ammonia <=> Anthranilate + Pyruvate + H2O (R00985, EC 4.1.3.27). Catalysed by anthranilate synthase component I: B932_2714; anthranilate synthase component II: B932_2713. Alternatively: Chorismate + L-Glutamine <=> Anthranilate + Pyruvate + L-Glutamate (R00986, EC 4.1.3.27). Catalysed by anthranilate synthase component I: B932_2714; anthranilate synthase component II: B932_2713.
2. Anthranilate <=> N-(5-Phospho-D-ribosyl)anthranilate. N-(5-Phospho-D-ribosyl)anthranilate + Diphosphate <=> Anthranilate + 5-Phospho-alpha-D-ribose 1-diphosphate (R01073, EC 2.4.2.18). Catalysed by anthranilate phosphoribosyltransferase: B932_2712.
3. N-(5-Phospho-D-ribosyl)anthranilate <=> 1-(2-Carboxyphenylamino)-1-deoxy-D-ribulose 5-phosphate (R03509, EC 5.3.1.24). Catalysed by phosphoribosylanthranilate isomerase: B932_2768.
4. 1-(2-Carboxyphenylamino)-1-deoxy-D-ribulose 5-phosphate <=> Indoleglycerol phosphate. 1-(2-Carboxyphenylamino)-1-deoxy-D-ribulose 5-phosphate <=> Indoleglycerol phosphate + CO2 + H2O (R03508, EC 4.1.1.48). Catalysed by indole-3-glycerol phosphate synthase: B932_2711.
5. Indoleglycerol phosphate <=> L-Tryptophan. L-Serine + Indoleglycerol phosphate <=> L-Tryptophan + D-Glyceraldehyde 3-phosphate + H2O (R02722, EC 4.2.1.20). Catalysed by tryptophan synthase alpha chain: B932_0934; tryptophan synthase beta chain: B932_0935.

Reaction sequence 3:
1. Chorismate <=> Prephenate (R01715, EC 5.4.99.5). Catalysed by chorismate mutase: B932_3521.
2. Prephenate => Phenylpyruvate. Prephenate <=> Phenylpyruvate + H2O + CO2 (R01373, EC 4.2.1.51). Catalysed by prephenate dehydratase: B932_2463.
3. Phenylpyruvate <=> L-Phenylalanine. L-Phenylalanine + 2-Oxoglutarate <=> Phenylpyruvate + L-Glutamate (R00694, EC 2.6.1.1, 2.6.1.9). Catalysed by aspartate aminotransferase: B932_2289, B932_2290; histidinol-phosphate aminotransferase: B932_0330, B932_2746.

Further reactions:
* Prephenate <=> 3-(4-Hydroxyphenyl)pyruvate. Prephenate + NAD+ <=> 3-(4-Hydroxyphenyl)pyruvate + CO2 + NADH + H+ (R01728, EC 1.3.1.12). Catalysed by cyclohexadieny/prephenate dehydrogenase: B932_2751.
* 3-(4-Hydroxyphenyl)pyruvate <=> L-Tyrosine. L-Tyrosine + 2-Oxoglutarate <=> 3-(4-Hydroxyphenyl)pyruvate + L-Glutamate (R00734, EC 2.6.1.1, 2.6.1.9). Catalysed by aspartate aminotransferase: B932_2289, B932_2290; histidinol-phosphate aminotransferase: B932_0330, B932_2746.
* L-Arogenate => L-Tyrosine. L-Arogenate + NAD+ <=> L-Tyrosine + CO2 + NADH + H+ (R00732, EC 1.3.1.43). Catalysed by cyclohexadieny/prephenate dehydrogenase: B932_2751.
* L-Arogenate => L-Phenylalanine. L-Arogenate <=> L-Phenylalanine + H2O + CO2 (R00691, EC 4.2.1.51). Catalysed by prephenate dehydratase: B932_2463.
* Indoleglycerol phosphate <=> Indole. Indoleglycerol phosphate <=> Indole + D-Glyceraldehyde 3-phosphate (R02340, EC 4.2.1.20). Catalysed by tryptophan synthase alpha chain: B932_0934; tryptophan synthase beta chain: B932_0935.
* Indole => L-Tryptophan. L-Serine + Indole <=> L-Tryptophan + H2O (R00674, EC 4.2.1.20). Catalysed by tryptophan synthase alpha chain: B932_0934; tryptophan synthase beta chain: B932_0935.

The pathway described above: Phenylalanine, tyrosine and tryptophan biosynthesis - Gluconobacter oxydans H24
KEGG pathway goh00400
Class: Metabolism > Amino acid metabolism

Modules complete in this genome:
* Shikimate pathway, phosphoenolpyruvate + erythrose-4P => chorismate (M00022)
* Tryptophan biosynthesis, chorismate => tryptophan (M00023)
